One subsystem of Gut microbiome atlas model msp_0366, a genome-scale metabolic model of unclassified Caecibacter (metagenomic species pangenome msp_0366): 11 reactions.
The model file names no subsystems; reactions are grouped by the subsystem or pathway that their identifiers have in BiGG, VMH, KEGG or MetaCyc, so a group may be only a fragment of its pathway.

- CoA + Acetoacetyl-CoA => 2 Acetyl-CoA in the cytosol. Acetyl-CoA:acetyl-CoA C-acetyltransferase (EC 2.3.1.16, 2.3.1.9), no gene assigned.
- FADH2 + (2E)-Hexadecenoyl-CoA => FAD + Palmitoyl-CoA in the cytosol. Palmitoyl-CoA:oxygen 2-oxidoreductase (EC 1.3.3.6, 1.3.99.3, 1.3.99.13, 1.3.99.-), no gene assigned.
- (S)-3-Hydroxybutyryl-CoA <=> H2O + Crotonyl-CoA in the cytosol. (S)-3-Hydroxybutanoyl-CoA hydro-lyase (EC 4.2.1.17), no gene assigned.
- Crotonyl-CoA + FADH2 => FAD + Butyryl-CoA in the cytosol. Butanoyl-CoA:oxygen 2-oxidoreductase (EC 1.3.3.6, 1.3.99.2, 1.3.99.3, 1.3.99.-), no gene assigned.
- FADH2 + (2E)-Octenoyl-CoA => FAD + Octanoyl-CoA in the cytosol. Octanoyl-CoA:oxygen 2-oxidoreductase (EC 1.3.3.6, 1.3.99.3, 1.3.99.13, 1.3.99.-), no gene assigned.
- FADH2 + (2E)-Dodecenoyl-CoA => FAD + Lauroyl-CoA in the cytosol. Lauroyl-CoA:(acceptor) 2,3-oxidoreductase (EC 1.3.3.6, 1.3.99.3, 1.3.99.13, 1.3.99.-), no gene assigned.
- FADH2 + (2E)-Tetradecenoyl-CoA => FAD + Myristoyl-CoA in the cytosol. Tetradecanoyl-CoA:(acceptor) 2,3-oxidoreductase (EC 1.3.3.6, 1.3.99.3, 1.3.99.13, 1.3.99.-), no gene assigned.
- FADH2 + (2E)-Hexenoyl-CoA => FAD + Hexanoyl-CoA in the cytosol. Hexanoyl-CoA:(acceptor) 2,3-oxidoreductase (EC 1.3.3.6, 1.3.99.2, 1.3.99.3, 1.3.99.13, 1.3.99.-), no gene assigned.
- FADH2 + (2E)-Decenoyl-CoA => FAD + Decanoyl-CoA in the cytosol. Decanoyl-CoA:(acceptor) 2,3-oxidoreductase (EC 1.3.3.6, 1.3.99.3, 1.3.99.13, 1.3.99.-), no gene assigned.
- NADH + H+ + RCHO => NAD + 1-Alcohol in the cytosol. primary_alcohol:NAD+ oxidoreductase (EC 1.1.1.1, 1.1.1.71), no gene assigned.
- NAD + Reduced rubredoxin <=> NADH + H+ + Oxidized rubredoxin in the cytosol. Rubredoxin:NAD+ oxidoreductase (EC 1.18.1.1, 1.18.1.4), no gene assigned.

Subsystem: Fatty Acid Degradation